Solute transport > channels > magnesium cation transporter (MMgT)
Punica granatum, MapMan bin assignment (PLAZA 5.0)

Identifier: 24.3.13
Parent bin: Solute transport > channels

Genes assigned to this bin (1):
- PGR004G0006
